Organism: Weeksella virosa DSM 16922, genome GCF_000189415.1 (Bacteroidota); 8 of 12 orthologous groups of one pathway present.

- MenF, Isochorismate synthase (COG1169; EC 5.4.4.2): WEEVI_RS01940 (WP_013597496.1, 338 aa)
  chorismate = isochorismate
- MenD, 2-succinyl-5-enolpyruvyl-6-hydroxy-3-cyclohexene-1-carboxylate synthase (COG1165; EC 2.2.1.9): WEEVI_RS00080 (WP_013597141.1, 557 aa)
  isochorismate + 2-oxoglutarate + H(+) = 5-enolpyruvoyl-6-hydroxy-2-succinyl-cyclohex-3-ene-1-carboxylate + CO2
- MenH, 2-succinyl-6-hydroxy-2,4-cyclohexadiene-1-carboxylate synthase (COG0596; EC 4.2.99.20): WEEVI_RS03520 (WP_013597799.1, 259 aa), WEEVI_RS05390 (WP_013598146.1, 255 aa), WEEVI_RS06680 (WP_013598390.1, 256 aa), WEEVI_RS10020 (WP_013599019.1, 281 aa), WEEVI_RS10295 (WP_013599067.1, 262 aa), WEEVI_RS11410 (WP_197718581.1, 130 aa), WEEVI_RS11415 (WP_260181954.1, 68 aa)
  5-enolpyruvoyl-6-hydroxy-2-succinyl-cyclohex-3-ene-1-carboxylate = (1R,6R)-6-hydroxy-2-succinyl-cyclohexa-2,4-diene-1-carboxylate + pyruvate
- MenE/FadK, O-succinylbenzoic acid-CoA ligase (COG0318; EC 6.2.1.26): WEEVI_RS10415 (WP_013599091.1, 339 aa)
  2-succinylbenzoate + ATP + CoA = 2-succinylbenzoyl-CoA + AMP + diphosphate
- MenB, 1,4-dihydroxy-2-naphthoyl-CoA synthase (COG0447; EC 4.1.3.36): WEEVI_RS09625 (WP_197718586.1, 274 aa)
  2-succinylbenzoyl-CoA + H(+) = 1,4-dihydroxy-2-naphthoyl-CoA + H2O
- FadM, 1,4-dihydroxy-2-naphthoyl-CoA hydrolase (COG0824; EC 3.1.2.28): WEEVI_RS04385 (WP_013597958.1, 168 aa), WEEVI_RS08030 (WP_013598650.1, 147 aa), WEEVI_RS08365 (WP_013598712.1, 142 aa), WEEVI_RS09930 (WP_013599003.1, 151 aa)
  1,4-dihydroxy-2-naphthoyl-CoA + H2O = 1,4-dihydroxy-2-naphthoate + CoA + H(+)
- MenA, 1,4-dihydroxy-2-naphthoate polyprenyltransferase (COG1575; EC 2.5.1.74): WEEVI_RS10395 (WP_013599087.1, 306 aa)
  an all-trans-polyprenyl diphosphate + 1,4-dihydroxy-2-naphthoate + H(+) = a 2-demethylmenaquinol + CO2 + diphosphate
- MtnN, Futalosine hydrolase (COG0775; EC 3.2.2.26): WEEVI_RS08210 (WP_013598684.1, 248 aa)
  futalosine + H2O = dehypoxanthine futalosine + hypoxanthine
Not found in this genome: MenC (COG1441), MqnA (COG1427), Add (COG1816), MqnD (COG2107)

Pathway or system: Menaquinone biosynthesis.
